# Quorum sensing - Candidatus Endomicrobiellum trichonymphae Rs-D17 genomovar Ri2008
KEGG pathway rsd02024
Organism: Candidatus Endomicrobiellum trichonymphae Rs-D17 genomovar Ri2008 (Prokaryotes > Bacteria > Elusimicrobiota > Endomicrobiellum)
Genes are placed on KEGG's reference pathway by orthology. The organism may not use every step.
Only part of this genome's gene assignments is listed here.
Class: Cellular Processes > Cellular community - prokaryotes

Quorum sensing (QS) is a regulatory system that allows bacteria to share information about cell density and adjust gene expression accordingly. All QS bacteria produce and release chemical signal molecules called autoinducers (AIs) that increase in concentration as a function of cell density. The most commonly studied AIs belong to one of the following three categories: acylated homoserine lactones, also referred to as AI-1, used by Gram-negative bacteria; peptide signals, used by Gram-positive bacteria; and AI-2, used by both Gram-negative and Gram-positive bacteria. QS can be divided into at least 4 steps: production of AIs by the bacterial cell; release of AIs, either actively or passively, into the surrounding environment; recognition of AIs by specific receptors; and leading to changes in gene regulation once they exceed a threshold concentration. The processes controlled by QS include virulence, competence, conjugation, antibiotic production, motility, sporulation, and biofilm formation.

[Genes]
* TGRD_116: anthranilate synthase anthranilate synthase component [K01657; EC 4.1.3.27]
* TGRD_117: anthranilate synthase glutamine amidotransferase component [K01658; EC 4.1.3.27]
* TGRD_363: protein translocase subunit SecA [K03070; EC 7.4.2.8]
* TGRD_367: protein translocase subunit SecA [K03070; EC 7.4.2.8]
* TGRD_101: preprotein translocase subunit SecY [K03076]
* TGRD_049: YidC/Oxa1 family membrane protein insertase [K03217]
* TGRD_521: bifunctional diaminohydroxyphosphoribosylaminopyrimidine deaminase \/ 5-amino-6-(5-phosphoribosylamino)uracil reductase [K11752; EC 3.5.4.26, 1.1.1.193]
* TGRD_531: riboflavin biosynthesis protein RibD [K11752; EC 3.5.4.26, 1.1.1.193]
